Protoheme biosynthesis in Zunongwangia mangrovi

Class: Porphyrin-containing compound metabolism. Proteins placed by automatic annotation (unreviewed entries).

Sub-pathway: protoheme from protoporphyrin-IX
Step 1 of 1: protoporphyrin ferrochelatase (EC 4.98.1.1); coproporphyrin ferrochelatase (EC 4.99.1.9). Genes: hemH (SAMN04487907_101600, A0A1I1DU44)
  heme b + 2 H(+) = protoporphyrin IX + Fe(2+) [RHEA:22584]
  Fe-coproporphyrin III + 2 H(+) = coproporphyrin III + Fe(2+) [RHEA:49572]
